One subsystem of Gut microbiome atlas model msp_0750, a genome-scale metabolic model of unclassified Lachnoclostridium (metagenomic species pangenome msp_0750): 48 reactions.
The model file names no subsystems; reactions are grouped by the subsystem or pathway that their identifiers have in BiGG, VMH, KEGG or MetaCyc, so a group may be only a fragment of its pathway.

- H2O + CMP <=> ribose-5-phosphate + Cytosine in the cytosol. Cytidine-5'-monophosphate phosphoribo(deoxyribo)hydrolase (EC 3.2.2.10), no gene assigned.
- Phosphate + H+ + Cytidine <=> Cytosine + Ribose 1-phosphate in the cytosol. Cytidine:orthophosphate alpha-D-ribosyltransferase (EC 2.4.2.2), no gene assigned.
- Phosphate + H+ + Uridine <=> Uracil + Ribose 1-phosphate in the cytosol. Uridine:orthophosphate ribosyltransferase (EC 2.4.2.2, 2.4.2.3), no gene assigned.
- Uracil + PRPP => PPi + UMP in the cytosol. UMP:pyrophosphate phosphoribosyltransferase (EC 2.4.2.9), no gene assigned.
- ATP + UMP <=> ADP + UDP in the cytosol. ATP:nucleoside-phosphate phosphotransferase (EC 2.7.4.4, 2.7.4.14, 2.7.4.22, 2.7.4.-), no gene assigned.
- H2O + UMP => Phosphate + H+ + Uridine in the cytosol. Uridine 5'-monophosphate phosphohydrolase (EC 3.1.3.5, 3.1.3.5), no gene assigned.
- ATP + Uridine => ADP + UMP in the cytosol. ATP:uridine 5'-phosphotransferase (EC 2.7.1.48), no gene assigned.
- H+ + Orotidylic acid <=> CO2 + UMP in the cytosol. Orotidine-5'-phosphate carboxy-lyase (EC 4.1.1.23), no gene assigned.
- UTP + Uridine => UDP + UMP in the cytosol. UTP:uridine 5'-phosphotransferase (EC 2.7.1.48), no gene assigned.
- GTP + Uridine => GDP + UMP in the cytosol. GTP:uridine 5'-phosphotransferase (EC 2.7.1.48), no gene assigned.
- ITP + Uridine => IDP + UMP in the cytosol. ITP:uridine 5'-phosphotransferase (EC 2.7.1.48), no gene assigned.
- H2O + Uridine <=> Uracil + D-Ribose in the cytosol. Uridine ribohydrolase (EC 3.2.2.3, 3.2.2.8), no gene assigned.
- NADH + H+ + Uracil => NAD + Hydrouracil in the cytosol. 5,6-Dihydrouracil:NAD+ oxidoreductase (EC 1.3.1.1), no gene assigned.
- H2O + Hydrouracil => H+ + 3-Ureidopropanoate in the cytosol. 5,6-Dihydrouracil amidohydrolase (EC 3.5.2.2), no gene assigned.
- Phosphate + H+ + Deoxyuridine <=> Uracil + deoxyribose-1-phosphate in the cytosol. deoxyuridine:orthophosphate 2-deoxy-D-ribosyltransferase (EC 2.4.2.1, 2.4.2.4, 2.4.2.23, 2.4.2.2), no gene assigned.
- Phosphate + H+ + Thymidine <=> Thymine + deoxyribose-1-phosphate in the cytosol. Thymidine:orthophosphate deoxyribosyltransferase (EC 2.4.2.4), no gene assigned.
- NADH + H+ + Thymine => NAD + Dihydrothymine in the cytosol. 5,6-Dihydrothymine:NAD+ oxidoreductase (EC 1.3.1.1), no gene assigned.
- H2O + Dihydrothymine => H+ + 3-Ureidoisobutyrate in the cytosol. 5,6-Dihydrothymine amidohydrolase (EC 3.5.2.2), no gene assigned.
- dGTP + Uridine => UMP + dGDP in the cytosol. dGTP:uridine 5'-phosphotransferase (EC 2.7.1.48), no gene assigned.
- Uridine + dUTP => UMP + dUDP in the cytosol. dUTP:uridine 5'-phosphotransferase (EC 2.7.1.48), no gene assigned.
- H2O + CMP => Phosphate + H+ + Cytidine in the cytosol. Cytidine-5'-monophosphate phosphohydrolase (EC 3.1.3.5, 3.1.3.5), no gene assigned.
- ATP + Cytidine => ADP + CMP in the cytosol. ATP:cytidine 5'-phosphotransferase (EC 2.7.1.48), no gene assigned.
- UTP + Cytidine => UDP + CMP in the cytosol. UTP:cytidine 5'-phosphotransferase (EC 2.7.1.48), no gene assigned.
- GTP + Cytidine => GDP + CMP in the cytosol. GTP:cytidine 5'-phosphotransferase (EC 2.7.1.48), no gene assigned.
- ITP + Cytidine => CMP + IDP in the cytosol. ITP:cytidine 5'-phosphotransferase (EC 2.7.1.48), no gene assigned.
- dGTP + Cytidine => CMP + dGDP in the cytosol. dGTP:cytidine 5'-phosphotransferase (EC 2.7.1.48), no gene assigned.
- dUTP + Cytidine => CMP + dUDP in the cytosol. dUTP:cytidine 5'-phosphotransferase (EC 2.7.1.48), no gene assigned.
- ATP + CMP <=> ADP + CDP in the cytosol. ATP:CMP phosphotransferase (EC 2.7.4.14), no gene assigned.
- H2O + 2 ATP + L-Glutamine + H2CO3 => 2 ADP + Phosphate + L-Glutamate + H+ + Carbamoylphosphate in the cytosol. Carbon-dioxide:L-glutamine amido-ligase (ADP-forming, (EC 6.3.5.5), no gene assigned.
- L-Aspartate + Carbamoylphosphate => Phosphate + 2 H+ + N-Carbamoyl-L-aspartate in the cytosol. Carbamoyl-phosphate:L-aspartate carbamoyltransferase (EC 2.1.3.2), no gene assigned.
- H2O + S-Dihydroorotate <=> H+ + N-Carbamoyl-L-aspartate in the cytosol. (S)-Dihydroorotate amidohydrolase (EC 3.5.2.3), no gene assigned.
- H2O + UppppU => UTP + UMP in the cytosol. P1,P4-Bis(5'-nucleosyl)-tetraphosphate nucleotidohydrolase (EC 3.6.1.17), no gene assigned.
- ATP + NH3 + UTP <=> ADP + Phosphate + CTP + 2 H+ in the cytosol. UTP:ammonia ligase(ADP-forming) (EC 6.3.4.2), no gene assigned.
- H2O + ATP + L-Glutamine + UTP => ADP + Phosphate + L-Glutamate + CTP + 2 H+ in the cytosol. UTP:ammonia ligase(ADP-forming) (EC 6.3.4.2), no gene assigned.
- UTP + trdrd => H2O + dUTP + trdox in the cytosol. Ribonucleotide reductase: UTP (EC 1.17.4.2), no gene assigned.
- H2O + dUTP => PPi + dUMP in the cytosol. dUTP nucleotidohydrolase (EC 3.6.1.19, 3.6.1.23), no gene assigned.
- H2O + dUMP => Phosphate + H+ + Deoxyuridine in the cytosol. 5'-nucleotidase (dUMP) (EC 3.1.3.5, 3.1.3.5), no gene assigned.
- ATP + Deoxyuridine => ADP + dUMP in the cytosol. ATP:deoxyuridine 5'-phosphotransferase (EC 2.7.1.21), no gene assigned.
- ATP + dTMP <=> ADP + dTDP in the cytosol. ATP:dTMP phosphotransferase (EC 2.7.4.12, 2.7.4.9), no gene assigned.
- H2O + 2',3'-Cyclic UMP => 3'-UMP in the cytosol. 2',3'-Cyclic UMP 3'-nucleotidohydrolase (EC 3.1.4.16), no gene assigned.
- H2O + 3'-UMP => Phosphate + H+ + Uridine in the cytosol. Uridine 3'-monophosphate phosphohydrolase (EC 3.1.3.6), no gene assigned.
- H2O + 2',3'-Cyclic CMP => 3'-CMP in the cytosol. 2',3'-Cyclic CMP 3'-nucleotidohydrolase (EC 3.1.4.16), no gene assigned.
- H2O + 3'-CMP => Phosphate + H+ + Cytidine in the cytosol. Cytidine 3'-phosphate phosphohydrolase (EC 3.1.3.6), no gene assigned.
- NADP + trdrd => NADPH + H+ + trdox in the cytosol. TRDR (EC 1.6.4.5, 1.8.1.9), no gene assigned.
- UDP + trdrd => H2O + dUDP + trdox in the cytosol. 2'-Deoxyuridine 5'-diphosphate:oxidized-thioredoxin (EC 1.17.4.1), no gene assigned.
- O2 + S-Dihydroorotate => H2O2 + Orotate in the cytosol. (S)-Dihydroorotate:oxygen oxidoreductase (EC 1.3.3.1, 1.3.99.11), no gene assigned.
- NADH + H+ + Orotate => NAD + S-Dihydroorotate in the cytosol. (S)-Dihydroorotate:(acceptor) oxidoreductase (EC 1.3.1.14, 1.3.99.11, 1.3.3.2), no gene assigned.
- PRPP + Orotate => PPi + Orotidylic acid in the cytosol. Orotidine-5'-phosphate:pyrophosphate phosphoribosyltransferase (EC 2.4.2.10), no gene assigned.

Subsystem: Pyrimidine metabolism